Cationic antimicrobial peptide (CAMP) resistance - Sellimonas intestinalis
KEGG pathway sint01503
Organism: Sellimonas intestinalis (Prokaryotes > Bacteria > Clostridia > Sellimonas)
Genes are placed on KEGG's reference pathway by orthology. The organism may not use every step.
Class: Human Diseases > Drug resistance: antimicrobial

[Interactions and regulation (reference wiring, genes placed by orthology)]
  dltD binds dltB.
  dltC binds D-Alanine.

[Genes]
  K5I26_03845: N-acetylmuramoyl-L-alanine amidase [K01448; EC 3.5.1.28]
  K5I26_05380: N-acetylmuramoyl-L-alanine amidase [K01448; EC 3.5.1.28]
  K5I26_01200: S1C family serine protease [K04771; EC 3.4.21.107]
  K5I26_11870: trypsin-like peptidase domain-containing protein [K04771; EC 3.4.21.107]
  dltA (K5I26_03010): D-alanine--poly(phosphoribitol) ligase subunit DltA [K03367; EC 6.1.1.13]
  dltB (K5I26_03015): D-alanyl-lipoteichoic acid biosynthesis protein DltB [K03739]
  dltC (K5I26_03020): D-alanine--poly(phosphoribitol) ligase subunit 2 [K14188; EC 6.1.1.13]
  dltD (K5I26_03025): D-alanyl-lipoteichoic acid biosynthesis protein DltD [K03740]
